Tank
Organism: Mus musculus (translated from human by orthology)
Identifier: P70347
Protein name: TRAF family member-associated NF-kappa-B activator

Regulation collected from pathway and interaction resources:
- Tbk1 (Serine/threonine-protein kinase TBK1) acts on Tank [CancerCellMap, HINT, HPRD, InnateDB, IntAct, Lit-BM-17, NetPath, PhosphoPoint, SPIKE, Wang; PMID 10581243, 14743216, 17327220, 17568778, 18307994, 19820708, 21419663, 21903422, 21931555, 24488098, 29251827, 30561431, 32707033, 33961781, 17468758, 21988832, 17823124, 23007157, 23286385, 25409927, 27035970, 16189514]
- Ikbke (Inhibitor of nuclear factor kappa-B kinase subunit epsilon) inhibits Tank [HINT, HPRD, InnateDB, IntAct, KEGG, Lit-BM-17, PhosphoPoint, SIGNOR, SPIKE, iPTMnet; PMID 10759890, 12133833, 17568778, 21931555, 25852190, 33961781, 21212807, 17823124, 23007157]
- Chuk acts on Tank [HINT, HPRD, InnateDB, PhosphoPoint; PMID 12133833, 30561431]
- Map4k5 (Mitogen-activated protein kinase kinase kinase kinase 5) acts on Tank [HPRD, PhosphoPoint, SPIKE; PMID 10490605, 16189514]
- Ikbkb acts on Tank [HPRD, InnateDB, PhosphoPoint; PMID 12133833]
- Signalling regulators without a cited paper, each activates Tank: Cd40 [Wang]
- Ar (Androgen receptor) regulates transcription of Tank [HTRIdb; PMID 20610535]
- Foxp3 (Forkhead box protein P3) regulates transcription of Tank [HTRIdb; PMID 20554955]
- Sox11 (Transcription factor SOX-11) induces transcription of Tank [ExTRI, NTNU.Curated; PMID 23201825]
- Phosphorylation at Ser50 by Ikbke [SIGNOR; PMID 10759890]
- Phosphorylation at Ser102 by Ikbke [SIGNOR; PMID 10759890]
- Phosphorylation at Ser258 by Ikbke [SIGNOR; PMID 10759890]
- Phosphorylation at Ser261 by Ikbke [SIGNOR; PMID 10759890]
- Phosphorylation at Ser407 by Ikbke [SIGNOR; PMID 10759890]
- Phosphorylation at Ser409 by Ikbke [SIGNOR; PMID 10759890]
- Binding partners, no direction known: Birc2 [HINT, InnateDB; PMID 21903422, 23524849, 30561431, 33961781]; Fadd [HINT, InnateDB; PMID 21419663, 30561431]; Irf3 [HINT, InnateDB; PMID 17327220, 21419663]; Irf7 [InnateDB, Lit-BM-17; PMID 17823124]; Mavs [InnateDB, Macrophage; PMID 17327220]; Plk1 [HINT, InnateDB, IntAct, Lit-BM-17; PMID 20484576, 33961781, 21988832]; Tank [HINT, NetPath; PMID 10490605, 14743216, 30561431]; Tnfrsf1b [Cui2007, Wang]; Tradd [InnateDB, KEGG, Wang; PMID 21419663]; Traf1 [Cui2007, ELM, HINT, HPRD, IntAct, Lit-BM-17, SPIKE, Wang; PMID 12005438, 28155233, 33961781, 8710854, 21988832, 25996949, 16713569]; Traf3 [CancerCellMap, Cui2007, ELM, HINT, HPRD, InnateDB, IntAct, KEGG, Lit-BM-17, NetPath, SPIKE, Wang; PMID 14743216, 12005438, 28155233, 14517219, 17823124, 21903422, 30561431, 33961781, 34084167, 8710854, 22079989, 17145710]; Traf6 [HINT, InnateDB; PMID 19479062, 25861989]; Usp7 [HPRD, SPIKE; PMID 11279055, 16713569]; Zc3h12a [HINT, HPRD, SPIKE; PMID 25861989, 16189514, 17145710]